Pathway: Exopolysaccharide biosynthesis - Lactobacillus helsingborgensis
KEGG pathway lhs00543
Organism: Lactobacillus helsingborgensis (Prokaryotes > Bacteria > Bacilli > Lactobacillus)
Derived from the reference map by orthology, which does not show that the pathway is active here.
Class: Metabolism > Glycan biosynthesis and metabolism

Extracellular polysaccharides or exopolysaccharides (EPS) are diverse macromolecules synthesized by microorganisms and secreted into the surrounding environment. Major parts of biofilms for bacterial communities are formed by exopolysaccharides, such as colonic acid, alginate, Psl polysaccharide, poly-N-acetyl-glucosamine and vibrio polysaccharide. Other examples of EPSs include amylovoran and stewartan in plant-pathogenic bacteria, as well as industrially used xanthan.

## Genes
DLD54_03105: undecaprenyl/decaprenyl-phosphate alpha-N-acetylglucosaminyl 1-phosphate transferase [K02851; EC 2.7.8.33, 2.7.8.35]
